Organism: Balneicella halophila. Proteins placed by automatic annotation (unreviewed entries).

Sub-pathway: isopentenyl diphosphate from 1-deoxy-D-xylulose 5-phosphate
Step 1 of 6: 1-deoxy-D-xylulose-5-phosphate reductoisomerase (EC 1.1.1.267). Genes: dxr (C7377_1730, A0A7L4UQR2)
  2-C-methyl-D-erythritol 4-phosphate + NADP(+) = 1-deoxy-D-xylulose 5-phosphate + NADPH + H(+) [RHEA:13717]
Step 2 of 6: 2-C-methyl-D-erythritol 4-phosphate cytidylyltransferase (EC 2.7.7.60). Genes: ispD (C7377_0744, A0A7L4URP9)
  2-C-methyl-D-erythritol 4-phosphate + CTP + H(+) = 4-CDP-2-C-methyl-D-erythritol + diphosphate [RHEA:13429]
Step 3 of 6: 4-(cytidine 5'-diphospho)-2-C-methyl-D-erythritol kinase (EC 2.7.1.148). Genes: ispE (C7377_1671, A0A7L4UNI0)
  4-CDP-2-C-methyl-D-erythritol + ATP = 4-CDP-2-C-methyl-D-erythritol 2-phosphate + ADP + H(+) [RHEA:18437]
Step 4 of 6: 2-C-methyl-D-erythritol 2,4-cyclodiphosphate synthase (EC 4.6.1.12). Genes: ispF (C7377_1622, A0A7L4UQG2)
  4-CDP-2-C-methyl-D-erythritol 2-phosphate = 2-C-methyl-D-erythritol 2,4-cyclic diphosphate + CMP [RHEA:23864]
Step 5 of 6: (E)-4-hydroxy-3-methylbut-2-enyl-diphosphate synthase (flavodoxin) (EC 1.17.7.3). Genes: ispG (C7377_0408, A0A7L4UR16)
  (2E)-4-hydroxy-3-methylbut-2-enyl diphosphate + oxidized [flavodoxin] + H2O + 2 H(+) = 2-C-methyl-D-erythritol 2,4-cyclic diphosphate + reduced [flavodoxin] [RHEA:43604]
Step 6 of 6: 4-hydroxy-3-methylbut-2-enyl diphosphate reductase (EC 1.17.7.4). Genes: ispH (C7377_0413, A0A7L4USW2)
  dimethylallyl diphosphate + 2 oxidized [2Fe-2S]-[ferredoxin] + H2O = (2E)-4-hydroxy-3-methylbut-2-enyl diphosphate + 2 reduced [2Fe-2S]-[ferredoxin] + 2 H(+) [RHEA:24825]
  isopentenyl diphosphate + 2 oxidized [2Fe-2S]-[ferredoxin] + H2O = (2E)-4-hydroxy-3-methylbut-2-enyl diphosphate + 2 reduced [2Fe-2S]-[ferredoxin] + 2 H(+) [RHEA:24488]

Pathway: isopentenyl diphosphate biosynthesis via DXP pathway (isoprenoid biosynthesis) in Balneicella halophila.
